Protein homeostasis > protein quality control > ER Quality Control (ERQC) machinery > calnexin/calreticulin chaperone system > CNX-CRT cycle > lectin chaperone (CRT)
Zoysia japonica ssp. nagirizaki, MapMan bin assignment (PLAZA 5.0)

Identifier: 19.1.1.1.1.2
Parent bin: Protein homeostasis > protein quality control > ER Quality Control (ERQC) machinery > calnexin/calreticulin chaperone system > CNX-CRT cycle

Genes assigned to this bin (4):
Zjn_sc00027.1.g05290.1.sm.mkhc Zjn_sc00030.1.g00390.1.sm.mkhc Zjn_sc00034.1.g04480.1.sm.mkhc Zjn_sc00149.1.g00300.1.sm.mkhc
